One subsystem of AGORA2 Anaerococcus rubeinfantis DSM 101186, a genome-scale metabolic model of Anaerococcus rubeinfantis DSM 101186, version 2.01: 48 reactions and 27 genes.

reaction | equation | compartment | EC | gene rule | PMID
Adenylate Kinase | AMP + ATP ⇌ 2 ADP | cytosol | 2.7.4.3 | BN3265_RS07570 | -
adenylate kinase (Inorganic triphosphate) | AMP + triphosphate(5-) ⇌ ADP + Diphosphate | cytosol | 2.7.4.3 | BN3265_RS07570 | -
Adenylate Cyclase | ATP → 3,5-cyclic AMP(1-) + Diphosphate | cytosol | 4.6.1.1 | BN3265_RS04410 | -
ADPribose Diphosphatase | ADPribose + H2O → AMP + 2 H+ + alpha-D-Ribose 5-phosphate | cytosol | 3.6.1.13 | BN3265_RS04225 | -
3, 5-Bisphosphate Nucleotidase | H2O + adenosine 3,5-bismonophosphate(4-) → AMP + phosphate | cytosol | 3.1.3.7, 3.1.3.97 | - | -
ATPcytidine 5-Phosphotransferase | ATP + Cytidine → ADP + CMP + H+ | cytosol | 2.7.1.213, 2.7.1.48 | BN3265_RS03190 | -
cytidine kinase (GTP) | Cytidine + GTP → CMP + GDP + H+ | cytosol | 2.7.1.213, 2.7.1.48 | BN3265_RS03190 | -
ITPcytidine 5-phosphotransferase | Cytidine + ITP(3-) → CMP + H+ + IDP(3-) | cytosol | 2.7.4.14 | BN3265_RS03190 | -
UTPcytidine 5-phosphotransferase | Cytidine + UTP → CMP + H+ + UDP | cytosol | 2.7.1.48 | BN3265_RS03190 | -
Cytidylate Kinase (CMP) | ATP + CMP ⇌ ADP + CDP | cytosol | 2.7.4.14, 2.7.4.25 | BN3265_RS04250 | -
Ribonucleoside-Diphosphate Reductase (CDP) | CDP + Reduced thioredoxin → dCDP + H2O + Oxidized thioredoxin | cytosol | 1.17.4.1 | BN3265_RS08955 or BN3265_RS08965 | -
Cytidylate Kinase (dCMP) | ATP + dCMP ⇌ ADP + dCDP | cytosol | 2.7.4.13, 2.7.4.14, 2.7.4.25 | BN3265_RS04250 | -
Deoxyguanylate Kinase (dGMP:ATP) | ATP + dGMP ⇌ ADP + dGDP | cytosol | 2.7.4.12, 2.7.4.13, 2.7.4.8 | BN3265_RS04590 | -
Deoxyuridine Kinase (ATP:Deoxyuridine) | ATP + Deoxyuridine → ADP + dUMP + H+ | cytosol | 2.7.1.145, 2.7.1.21 | BN3265_RS04120 | -
Thymidylate Synthase | dUMP + 5,10-Methylenetetrahydrofolate → 7,8-Dihydrofolate + dTMP | cytosol | 2.1.1.45 | BN3265_RS03480 | -
DTMP Kinase | ATP + dTMP → ADP + dTDP | cytosol | 2.7.4.12, 2.7.4.13, 2.7.4.9 | BN3265_RS04005 | -
Nucleoside-Diphosphate Kinase (ATP:dTDP) | ATP + dTDP ⇌ ADP + dTTP | cytosol | 2.7.4.6 | - | -
ATP:dUMP Phosphotransferase | ATP + dUMP ⇌ ADP + dUDP | cytosol | 3.2.1.18 | BN3265_RS04005 | -
Deoxyuridine Phosphorylase | Deoxyuridine + phosphate ⇌ 2-Deoxy-D-ribose 1-phosphate + uracil | cytosol | 2.4.2.1, 2.4.2.2, 2.4.2.3, 2.4.2.4 | BN3265_RS04545 or BN3265_RS07885 | -
Inosine hydrolase | H2O + Inosine → Hypoxanthine + D-ribose | cytosol | 3.2.2.8 | BN3265_RS00225 | -
hypoxanthine dehydrogenase | H2O + Hypoxanthine + NAD+ → H+ + NADH + Xanthine | cytosol | 1.17.1.4 | (BN3265_RS07955 or BN3265_RS07975) or BN3265_RS07970 or (BN3265_RS07955 or BN3265_RS07965) | -
Purine-Nucleoside Phosphorylase (Xanthosine) | phosphate + xanthosine ⇌ alpha-D-Ribose 1-phosphate + Xanthine | cytosol | 2.4.2.-, 2.4.2.1 | BN3265_RS04545 | -
Purine-Nucleoside Phosphorylase (Adenosine) | Adenosine + phosphate ⇌ Adenine + alpha-D-Ribose 1-phosphate | cytosol | 2.4.2.1 | BN3265_RS04545 | -
5-Nucleotidase (dAMP) | dAMP(2-) + H2O → 2-deoxyadenosine + phosphate | cytosol | 3.1.3.5, 3.1.3.89 | BN3265_RS06885 | -
5-Nucleotidase (dGMP) | dGMP + H2O → Deoxyguanosine + phosphate | cytosol | 3.1.3.5, 3.1.3.89 | BN3265_RS06885 | -
nucleoside-triphosphatase (GTP) | GTP + H2O → GDP + H+ + phosphate | cytosol | 3.6.1.15, 3.6.1.5, 3.6.5.1 | BN3265_RS05590 | -
Nucleoside Triphosphate Pyrophosphorylase (dITP) | dITP(4-) + H2O → 2-deoxyinosine 5-phosphate(2-) + H+ + Diphosphate | cytosol | 3.6.1.-, 3.6.1.66 | BN3265_RS04935 | -
Nucleoside Triphosphate Pyrophosphorylase (XTP) | H2O + XTP → H+ + Diphosphate + Xanthosine 5-phosphate | cytosol | 3.6.1.19 | BN3265_RS04935 | -
GMP Synthase | ATP + L-glutamine + H2O + Xanthosine 5-phosphate → AMP + L-glutamate + GMP + 2 H+ + Diphosphate | cytosol | 6.3.5.2 | BN3265_RS02695 or BN3265_RS02695 | -
Guanylate Kinase (GMP:ATP) | ATP + GMP ⇌ ADP + GDP | cytosol | 2.7.4.8 | BN3265_RS04590 | -
guanylate kinase (GMPdATP) | dATP + GMP ⇌ dADP + GDP | cytosol | 2.7.4.8 | BN3265_RS04590 | -
ATP:AMP Phosphotransferase Ec:2.7.4.11 | ATP + dAMP(2-) ⇌ ADP + dADP | cytosol | 2.7.4.11 | BN3265_RS07570 | -
5-Nucleotidase (GMP) | GMP + H2O → Guanosine + phosphate | cytosol | 3.1.3.5 | BN3265_RS06885 | -
Guanosine ribohydrolase | Guanosine + H2O → Guanine + D-ribose | cytosol | 3.2.2.1 | BN3265_RS00225 | -
5-Nucleotidase (XMP) | H2O + Xanthosine 5-phosphate → phosphate + xanthosine | cytosol | 3.1.3.5 | BN3265_RS06885 | -
Xanthosine hydrolase | H2O + xanthosine → D-ribose + Xanthine | cytosol | 3.2.2.8 | BN3265_RS00225 | -
Nucleoside Triphosphate Pyrophosphorylase (ITP) | H2O + ITP(3-) → H+ + IMP + Diphosphate | cytosol | 3.6.1.-, 3.6.1.8, 3.6.1.9 | BN3265_RS04935 | -
IMP Dehydrogenase | H2O + IMP + NAD+ → H+ + NADH + Xanthosine 5-phosphate | cytosol | 1.1.1.205 | BN3265_RS06945 | -
guanosine-3,5-bis(diphosphate) 3-diphosphatase | H2O + Guanosine 3,5-bis(diphosphate) → GDP + Diphosphate | cytosol | 3.1.7.2 | BN3265_RS04870 | -
Ribonucleoside-Diphosphate Reductase (ADP) | ADP + Reduced thioredoxin → dADP + H2O + Oxidized thioredoxin | cytosol | 1.17.4.1 | BN3265_RS08955 or BN3265_RS08965 | -
Ribonucleoside-Diphosphate Reductase (GDP) | GDP + Reduced thioredoxin → dGDP + H2O + Oxidized thioredoxin | cytosol | 1.17.4.1 | BN3265_RS08955 or BN3265_RS08965 or BN3265_RS08995 | -
Ribonucleoside-Diphosphate Reductase (UDP) | Reduced thioredoxin + UDP → dUDP + H2O + Oxidized thioredoxin | cytosol | 1.17.4.1 | BN3265_RS08955 or BN3265_RS08965 | -
ribonucleoside-triphosphate reductase (ATP) | ATP + Reduced thioredoxin → dATP + H2O + Oxidized thioredoxin | cytosol | 1.17.4.2 | BN3265_RS03770 | -
ribonucleoside-triphosphate reductase (GTP) | GTP + Reduced thioredoxin → dGTP + H2O + Oxidized thioredoxin | cytosol | 1.17.4.2 | BN3265_RS03770 | -
ribonucleoside-triphosphate reductase (CTP) | CTP + Reduced thioredoxin → dCTP + H2O + Oxidized thioredoxin | cytosol | 1.17.4.2 | BN3265_RS03770 | -
ribonucleoside-triphosphate reductase (UTP) | Reduced thioredoxin + UTP → dUTP + H2O + Oxidized thioredoxin | cytosol | 1.17.4.2 | BN3265_RS03770 | -
Thymidine Kinase (ATP:Thymidine) | ATP + Thymidine → ADP + dTMP + H+ | cytosol | 2.7.1.145, 2.7.1.21 | BN3265_RS04120 | -
UMP Kinase | ATP + UMP ⇌ ADP + UDP | cytosol | 2.7.4.14, 2.7.4.22, 2.7.4.4 | BN3265_RS05705 | -

Subsystem: Nucleotide interconversion